Multi-process regulation > YDA-MAPK signalling module > MAP3K kinase (YDA)
Zea mays, MapMan bin assignment (MapMan store resource 537)

Identifier: 27.14.1
Parent bin: Multi-process regulation > YDA-MAPK signalling module

Genes assigned to this bin (3):
- LOC100194169 (uncharacterized LOC100194169)
- LOC100381765 (putative MAPKKK family protein kinase)
- LOC103646082 (mitogen-activated protein kinase kinase kinase YODA)
